A KEGG organism pathway
Organism: Brevibacillus sp. 7WMA2 (Prokaryotes > Bacteria > Bacilli > Brevibacillus)
Genes are placed on KEGG's reference pathway by orthology. The organism may not use every step.

## Reactions
* 3-[(3aS,4S,5R,7aS)-5-Hydroxy-7a-methyl-1-oxooctahydro-1H-inden-4-yl]-3-oxopropanoyl-CoA => Acetyl-CoA + (3aS,4S,5R,7aS)-5-Hydroxy-7a-methyl-1-oxooctahydro-1H-indene-4-carboxyl-CoA. 3-[(3aS,4S,5R,7aS)-5-Hydroxy-7a-methyl-1-oxooctahydro-1H-inden-4-yl]-3-oxopropanoyl-CoA + CoA <=> (3aS,4S,5R,7aS)-5-Hydroxy-7a-methyl-1-oxooctahydro-1H-indene-4-carboxyl-CoA + Acetyl-CoA (R13479, EC 2.3.1.16). Catalysed by acetyl-CoA acyltransferase: GOP56_13535.
* 9-Carboxy-6-methyl-3,7-dioxononanoyl-CoA => Acetyl-CoA + 7-Carboxy-4-methyl-5-oxoheptanoyl-CoA. 9-Carboxy-6-methyl-3,7-dioxononanoyl-CoA + CoA <=> 7-Carboxy-4-methyl-5-oxoheptanoyl-CoA + Acetyl-CoA (R13483, EC 2.3.1.16). Catalysed by acetyl-CoA acyltransferase: GOP56_13535.
* 3,24-Dioxocholest-4-en-26-oyl-CoA => Propanoyl-CoA + 3-Oxochol-4-en-24-oyl-CoA. 3,24-Dioxocholest-4-en-26-oyl-CoA + CoA <=> 3-Oxochol-4-en-24-oyl-CoA + Propanoyl-CoA (R13467, EC 2.3.1.16). Catalysed by acetyl-CoA acyltransferase: GOP56_13535.
* 3,22-Dioxochol-4-en-24-oyl-CoA => Acetyl-CoA + 3-Oxopregnene-20-carboxyl-CoA. 3,22-Dioxochol-4-en-24-oyl-CoA + CoA <=> 3-Oxopregnene-20-carboxyl-CoA + Acetyl-CoA (R13471, EC 2.3.1.16). Catalysed by acetyl-CoA acyltransferase: GOP56_13535.

This pathway is Steroid degradation - Brevibacillus sp. 7WMA2.
KEGG pathway brw00984
Class: Metabolism > Xenobiotics biodegradation and metabolism
